Organism: Zobellella taiwanensis. Proteins placed by automatic annotation (unreviewed entries).

Sub-pathway: D-fructose 6-phosphate from N-acetylneuraminate
Step 5 of 5: glucosamine-6-phosphate deaminase (EC 3.5.99.6). Genes: nagB (C7I36_00950, A0A2P7RDY8)
  alpha-D-glucosamine 6-phosphate + H2O = beta-D-fructose 6-phosphate + NH4(+) [RHEA:12172]

Pathway: N-acetylneuraminate degradation (amino-sugar metabolism) in Zobellella taiwanensis.
